Biotin metabolism - Staphylococcus kloosii
KEGG pathway skl00780
Organism: Staphylococcus kloosii (Prokaryotes > Bacteria > Bacilli > Staphylococcus)
Derived from the reference map by orthology, which does not show that the pathway is active here.
Class: Metabolism > Metabolism of cofactors and vitamins

[Pimeloyl-ACP biosynthesis, BioC-BioH pathway, malonyl-ACP => pimeloyl-ACP (module M00572, partly present)]
1) Malonyl-[acyl-carrier protein] => Malonyl-[acp] methyl ester. Reaction R09543. No gene is listed for this step.
2) Malonyl-[acp] methyl ester => 3-Ketoglutaryl-[acp] methyl ester. Malonyl-[acp] methyl ester + Malonyl-[acyl-carrier protein] <=> 3-Ketoglutaryl-[acp] methyl ester + CO2 + Acyl-carrier protein (R10115, EC 2.3.1.179). Catalysed by 3-oxoacyl-[acyl-carrier-protein] synthase II: fabF (C7J89_11070).
3) 3-Ketoglutaryl-[acp] methyl ester => 3-Hydroxyglutaryl-[acp] methyl ester. 3-Ketoglutaryl-[acp] methyl ester + NADPH + H+ <=> 3-Hydroxyglutaryl-[acp] methyl ester + NADP+ (R10116, EC 1.1.1.100). Catalysed by 3-oxoacyl-[acyl-carrier protein] reductase: C7J89_02700, C7J89_09385, fabG (C7J89_09665), fabG (C7J89_12775).
4) 3-Hydroxyglutaryl-[acp] methyl ester => Enoylglutaryl-[acp] methyl ester. 3-Hydroxyglutaryl-[acp] methyl ester <=> Enoylglutaryl-[acp] methyl ester + H2O (R10117, EC 4.2.1.59). Catalysed by 3-hydroxyacyl-[acyl-carrier-protein] dehydratase: fabZ (C7J89_05480).
5) Enoylglutaryl-[acp] methyl ester => Glutaryl-[acp] methyl ester. Enoylglutaryl-[acp] methyl ester + NADPH + H+ <=> Glutaryl-[acp] methyl ester + NADP+ (R10118, EC 1.3.1.10). Catalysed by enoyl-[acyl-carrier protein] reductase I: fabI (C7J89_10960).
6) Glutaryl-[acp] methyl ester => 3-Ketopimeloyl-[acp] methyl ester. Glutaryl-[acp] methyl ester + Malonyl-[acyl-carrier protein] <=> 3-Ketopimeloyl-[acp] methyl ester + CO2 + Acyl-carrier protein (R10119, EC 2.3.1.179). Catalysed by 3-oxoacyl-[acyl-carrier-protein] synthase II: fabF.
7) 3-Ketopimeloyl-[acp] methyl ester => 3-Hydroxypimeloyl-[acp] methyl ester. 3-Ketopimeloyl-[acp] methyl ester + NADPH + H+ <=> 3-Hydroxypimeloyl-[acp] methyl ester + NADP+ (R10120, EC 1.1.1.100). Catalysed by 3-oxoacyl-[acyl-carrier protein] reductase: C7J89_02700, C7J89_09385, fabG.
8) 3-Hydroxypimeloyl-[acp] methyl ester => Enoylpimeloyl-[acp] methyl ester. 3-Hydroxypimeloyl-[acp] methyl ester <=> Enoylpimeloyl-[acp] methyl ester + H2O (R10121, EC 4.2.1.59). Catalysed by 3-hydroxyacyl-[acyl-carrier-protein] dehydratase: fabZ.
9) Enoylpimeloyl-[acp] methyl ester => Pimeloyl-[acyl-carrier protein] methyl ester. Enoylpimeloyl-[acp] methyl ester + NADPH + H+ <=> Pimeloyl-[acyl-carrier protein] methyl ester + NADP+ (R10122, EC 1.3.1.10). Catalysed by enoyl-[acyl-carrier protein] reductase I: fabI.
10) Pimeloyl-[acyl-carrier protein] methyl ester => Pimeloyl-[acyl-carrier protein]. Reaction R09725. No gene is listed for this step.

[Further reactions]
* Dethiobiotin => Biotin. Dethiobiotin + Sulfur donor + 2 S-Adenosyl-L-methionine + 2 e- + 2 H+ <=> Biotin + 2 L-Methionine + 2 5'-Deoxyadenosine (R01078, EC 2.8.1.6). Catalysed by biotin synthase: C7J89_03150.
* Biotin => Biotinyl-5'-AMP. ATP + Biotin <=> Diphosphate + Biotinyl-5'-AMP (R01074, EC 6.3.4.15). Catalysed by BirA family transcriptional regulator, biotin operon repressor / biotin---[acetyl-CoA-carboxylase] ligase: C7J89_08540.
* Biotinyl-5'-AMP => Holo-[carboxylase]. Biotinyl-5'-AMP + Apo-[carboxylase] <=> AMP + Holo-[carboxylase] (R05145, EC 6.3.4.15). Catalysed by BirA family transcriptional regulator, biotin operon repressor / biotin---[acetyl-CoA-carboxylase] ligase: C7J89_08540.
